Organism: Punica granatum
Source: MapMan bin assignment (PLAZA 5.0)

Subgroup 1 (4):
PGR031G3809, PGR042G0626, PGR042G2397, PGR083G1164

Subgroup 2 (1):
PGR102G0466

Plant-specific (9):
PGR042G0209, PGR042G1871, PGR042G2262, PGR042G3987, PGR044G1674, PGR083G0861, PGR102G1122, PGR119G0050, PGR119G2449

MapMan bin: Protein homeostasis > ubiquitin-proteasome system > ubiquitin-fold protein conjugation > ubiquitin conjugation (ubiquitylation) > ubiquitin-ligase E3 activities > RBR-type E3 ligase activities
Identifier: 19.2.2.1.4.4
Parent bin: Protein homeostasis > ubiquitin-proteasome system > ubiquitin-fold protein conjugation > ubiquitin conjugation (ubiquitylation) > ubiquitin-ligase E3 activities
Child terms with annotated genes: Protein homeostasis > ubiquitin-proteasome system > ubiquitin-fold protein conjugation > ubiquitin conjugation (ubiquitylation) > ubiquitin-ligase E3 activities > RBR-type E3 ligase activities > E3 ubiquitin ligase (RBR-Ariadne) (4); Protein homeostasis > ubiquitin-proteasome system > ubiquitin-fold protein conjugation > ubiquitin conjugation (ubiquitylation) > ubiquitin-ligase E3 activities > RBR-type E3 ligase activities > E3 ubiquitin ligase (RBR-Helicase) (1); Protein homeostasis > ubiquitin-proteasome system > ubiquitin-fold protein conjugation > ubiquitin conjugation (ubiquitylation) > ubiquitin-ligase E3 activities > RBR-type E3 ligase activities > plant-specific E3 ubiquitin ligase (RSL/RFA) (9)
